# Photosynthesis > photorespiration > glycerate kinase

Organism: Musa acuminata
Source: MapMan bin assignment (PLAZA 5.0)

Genes assigned to this bin (1):
- Ma03_g16360

Identifier: 1.3.7
Parent bin: Photosynthesis > photorespiration
